Organism: Nannizzia gypsea CBS 118893. Proteins placed by automatic annotation (unreviewed entries).

Member: D-xylose reductase (NADH) (EC 1.1.1.430); D-xylose reductase [NAD(P)H] (EC 1.1.1.307); D-xylose reductase (NADPH) (EC 1.1.1.431). Genes: MGYG_07417 (E4V337)
  xylitol + NAD(+) = D-xylose + NADH + H(+) [RHEA:27441]
  xylitol + NADP(+) = D-xylose + NADPH + H(+) [RHEA:27445]

Pathway: D-xylose degradation (carbohydrate metabolism) in Nannizzia gypsea CBS 118893.
